Organism: Carpinus fangiana
Source: MapMan bin assignment (PLAZA 5.0)

Genes assigned to this bin (1):
- Cfa002013

MapMan bin: Protein biosynthesis > ribosome biogenesis > small ribosomal subunit (SSU) > SSU processome > pre-40S ribosomal subunit nuclear assembly > UtpB module > assembly factor (PWP2/UTP1)
Identifier: 17.1.3.2.1.3.5
Parent bin: Protein biosynthesis > ribosome biogenesis > small ribosomal subunit (SSU) > SSU processome > pre-40S ribosomal subunit nuclear assembly > UtpB module
